Pathway: Carbon fixation in photosynthetic organisms - Bradyrhizobium vignae
KEGG pathway bvz00710
Organism: Bradyrhizobium vignae (Prokaryotes > Bacteria > Alphaproteobacteria > Bradyrhizobium)
Derived from the reference map by orthology, which does not show that the pathway is active here.
Class: Metabolism > Energy metabolism

## Reductive pentose phosphate cycle (Calvin cycle) (module M00165, complete in this genome)
1. CO2 + D-Ribulose 1,5-bisphosphate => 3-Phospho-D-glycerate. D-Ribulose 1,5-bisphosphate + CO2 + H2O <=> 2 3-Phospho-D-glycerate (R00024, EC 4.1.1.39). Catalysed by ribulose-bisphosphate carboxylase large chain: cbbL (BRAD3257_6452); ribulose-bisphosphate carboxylase small chain: cbbS (BRAD3257_6451).
2. 3-Phospho-D-glycerate => 3-Phospho-D-glyceroyl phosphate. ATP + 3-Phospho-D-glycerate <=> ADP + 3-Phospho-D-glyceroyl phosphate (R01512, EC 2.7.2.3). Catalysed by phosphoglycerate kinase: pgk (BRAD3257_8113).
3. 3-Phospho-D-glyceroyl phosphate => D-Glyceraldehyde 3-phosphate. D-Glyceraldehyde 3-phosphate + Orthophosphate + NAD+ <=> 3-Phospho-D-glyceroyl phosphate + NADH + H+ (R01061, EC 1.2.1.12). Catalysed by glyceraldehyde 3-phosphate dehydrogenase (phosphorylating): epd (BRAD3257_8112).
4. D-Glyceraldehyde 3-phosphate <=> Glycerone phosphate (R01015, EC 5.3.1.1). Catalysed by triosephosphate isomerase (TIM): tpiA (BRAD3257_4237).
5. D-Glyceraldehyde 3-phosphate + Glycerone phosphate => D-Fructose 1,6-bisphosphate. D-Fructose 1,6-bisphosphate <=> Glycerone phosphate + D-Glyceraldehyde 3-phosphate (R01068, EC 4.1.2.13). Catalysed by fructose-bisphosphate aldolase, class I: BRAD3257_8115; fructose-bisphosphate aldolase, class II: cfxB (BRAD3257_6453), fda (BRAD3257_8114).
6. D-Fructose 1,6-bisphosphate => D-Fructose 6-phosphate. D-Fructose 1,6-bisphosphate + H2O <=> D-Fructose 6-phosphate + Orthophosphate (R00762, EC 3.1.3.11). Catalysed by fructose-1,6-bisphosphatase I: fbp (BRAD3257_6456); fructose-1,6-bisphosphatase II / sedoheptulose-1,7-bisphosphatase: glpX (BRAD3257_4670).
7. D-Fructose 6-phosphate + D-Glyceraldehyde 3-phosphate <=> D-Erythrose 4-phosphate + D-Xylulose 5-phosphate (R01067, EC 2.2.1.1). Catalysed by transketolase: tklB (BRAD3257_6454), cbbT (BRAD3257_8111), BRAD3257_2399, BRAD3257_5626, BRAD3257_5627.
8. D-Erythrose 4-phosphate + Glycerone phosphate => Sedoheptulose 1,7-bisphosphate. Sedoheptulose 1,7-bisphosphate <=> Glycerone phosphate + D-Erythrose 4-phosphate (R01829, EC 4.1.2.13). Catalysed by fructose-bisphosphate aldolase, class I: BRAD3257_8115; fructose-bisphosphate aldolase, class II: cfxB, fda.
9. From the product of step 7: D-Erythrose 4-phosphate + D-Fructose 6-phosphate => Sedoheptulose 7-phosphate + D-Glyceraldehyde 3-phosphate. Sedoheptulose 7-phosphate + D-Glyceraldehyde 3-phosphate <=> D-Erythrose 4-phosphate + D-Fructose 6-phosphate (R08575, EC 2.2.1.2). Catalysed by transaldolase / glucose-6-phosphate isomerase: BRAD3257_2497.
10. From the product of step 8: Sedoheptulose 1,7-bisphosphate => Sedoheptulose 7-phosphate. Sedoheptulose 1,7-bisphosphate + H2O <=> Sedoheptulose 7-phosphate + Orthophosphate (R01845, EC 3.1.3.11, 3.1.3.37). Catalysed by fructose-1,6-bisphosphatase II / sedoheptulose-1,7-bisphosphatase: glpX.
11. Sedoheptulose 7-phosphate + D-Glyceraldehyde 3-phosphate <=> D-Ribose 5-phosphate + D-Xylulose 5-phosphate (R01641, EC 2.2.1.1). Catalysed by transketolase: tklB, cbbT, BRAD3257_2399, BRAD3257_5626, BRAD3257_5627.
12. D-Ribose 5-phosphate <=> D-Ribulose 5-phosphate (R01056, EC 5.3.1.6). Catalysed by ribose 5-phosphate isomerase A: rpiA (BRAD3257_5277).
13. From the product of step 11: D-Xylulose 5-phosphate => D-Ribulose 5-phosphate. D-Ribulose 5-phosphate <=> D-Xylulose 5-phosphate (R01529, EC 5.1.3.1). Catalysed by ribulose-phosphate 3-epimerase: rpe (BRAD3257_6449), cbbE (BRAD3257_3426).
14. D-Ribulose 5-phosphate => D-Ribulose 1,5-bisphosphate. ATP + D-Ribulose 5-phosphate <=> ADP + D-Ribulose 1,5-bisphosphate (R01523, EC 2.7.1.19). Catalysed by phosphoribulokinase: prkB (BRAD3257_6455).

## CAM (Crassulacean acid metabolism), dark (module M00168, complete in this genome)
1. Phosphoenolpyruvate + CO2 => Oxaloacetate. Orthophosphate + Oxaloacetate <=> H2O + Phosphoenolpyruvate + CO2 (R00345, EC 4.1.1.31). Catalysed by phosphoenolpyruvate carboxylase: ppc (BRAD3257_5745).
2. Oxaloacetate => (S)-Malate. (S)-Malate + NAD+ <=> Oxaloacetate + NADH + H+ (R00342, EC 1.1.1.37). Catalysed by malate dehydrogenase: mdh (BRAD3257_0390).

## CAM (Crassulacean acid metabolism), light (module M00169, complete in this genome)
1. (S)-Malate <=> Pyruvate + CO2. (S)-Malate + NADP+ <=> Pyruvate + CO2 + NADPH + H+ (R00216, EC 1.1.1.40). Catalysed by malate dehydrogenase (oxaloacetate-decarboxylating)(NADP+): BRAD3257_2762, maeB (BRAD3257_4864).
2. Pyruvate => Phosphoenolpyruvate. ATP + Pyruvate + Orthophosphate <=> AMP + Phosphoenolpyruvate + Diphosphate (R00206, EC 2.7.9.1). Catalysed by pyruvate, orthophosphate dikinase: ppdK (BRAD3257_6508).

## Further reactions
- Oxaloacetate => Phosphoenolpyruvate. ATP + Oxaloacetate <=> ADP + Phosphoenolpyruvate + CO2 (R00341, EC 4.1.1.49). Catalysed by phosphoenolpyruvate carboxykinase (ATP): pckA (BRAD3257_0753).

## Modules complete in this genome
- CAM (Crassulacean acid metabolism), dark (M00168)
- Reductive pentose phosphate cycle (Calvin cycle) (M00165)
- CAM (Crassulacean acid metabolism), light (M00169)
